Bacillus tropicus LM1212-W3
===========================

Carbohydrate-active enzymes of this genome, by CAZy family (locus or protein name [GenBank protein]).
Taxonomy ID: 2026188
Lineage: cellular organisms; Bacteria; Bacillati; Bacillota; Bacilli; Caryophanales; Bacillaceae; Bacillus; Bacillus cereus group
Glycoside Hydrolases (GH) in 33 proteins; GlycosylTransferases (GT) in 57 proteins; Carbohydrate Esterases (CE) in 12 proteins; Auxiliary Activitys (AA) in 2 proteins; Carbohydrate-Binding Modules (CBM) in 19 proteins

GH1
  FJR70_12135 [QDF23724.1]
GH2
  FJR70_32890 (fragment) [QDF27511.1]
  FJR70_32885 (fragment) [QDF27510.1]
GH4
  FJR70_20160 (CelF) [QDF25203.1]
GH5
  FJR70_30715 [QDF27186.1]
GH13
  FJR70_28000 [QDF26541.1]
  FJR70_10280 (AmyS) [QDF23387.1]
  FJR70_13805 (MalL) [QDF24037.1]
  FJR70_25390 (TreC) [QDF26097.1]
  FJR70_24170 [QDF25880.1]
GH18
  FJR70_11950 [QDF23690.1]
GH18+CBM2
  FJR70_24260 [QDF25896.1]
GH18+CE4+GT2
  FJR70_09985 [QDF26951.1]
GH23
  FJR70_30115 [QDF27102.1]
  FJR70_01020 [QDF21703.1]
GH25
  FJR70_11630 [QDF23628.1]
  FJR70_13065 [QDF23903.1]
  FJR70_05140 [QDF22459.1]
  FJR70_23940 [QDF25837.1]
GH73
  FJR70_01555 [QDF21804.1]
GH78
  FJR70_08440 [QDF23056.1]
GH113
  FJR70_02950 [QDF22061.1]
GH126
  FJR70_20240 [QDF25218.1]
GH170
  FJR70_26480 [QDF26281.1]
  FJR70_26325 [QDF26251.1]
  FJR70_26355 [QDF26257.1]
GHnc
  FJR70_31495 [QDF27300.1]
  FJR70_09735 [QDF23285.1]
GT1
  FJR70_09170 [QDF23177.1]
  FJR70_06090 [QDF22625.1]
  FJR70_05185 [QDF22468.1]
GT2
  FJR70_30220 [QDF27119.1]
  FJR70_31840 (fragment) [QDF27356.1]
  FJR70_28270 [QDF26591.1]
  FJR70_28250 [QDF26587.1]
  FJR70_31280 [QDF27268.1]
  FJR70_31020 (fragment) [QDF27233.1]
  FJR70_20510 [QDF25269.1]
  FJR70_10000 [QDF23333.1]
  FJR70_20315 [QDF25233.1]
  FJR70_21300 [QDF25414.1]
  FJR70_21330 [QDF25419.1]
  FJR70_11795 [QDF23660.1]
  FJR70_02250 [QDF21930.1]
  FJR70_11820 [QDF23664.1]
  FJR70_08265 [QDF23025.1]
GT2+GT2
  FJR70_24555 [QDF27036.1]
  FJR70_24570 [QDF25956.1]
  FJR70_09860 [QDF23308.1]
GT4
  FJR70_11800 [QDF26963.1]
  FJR70_20520 [QDF25271.1]
  FJR70_00405 (BshA) [QDF21590.1]
  FJR70_20525 [QDF25272.1]
  FJR70_17675 [QDF24766.1]
  FJR70_21260 [QDF25406.1]
  FJR70_11790 [QDF23659.1]
  FJR70_11780 [QDF23657.1]
  FJR70_11830 [QDF23666.1]
  FJR70_11825 [QDF23665.1]
GT4+GT2
  FJR70_23330 [QDF25735.1]
GT5
  FJR70_18295 (GlgA) [QDF24875.1]
GT8
  FJR70_11805 [QDF23661.1]
GT26
  FJR70_04795 [QDF22394.1]
  FJR70_21255 [QDF25405.1]
GT28
  FJR70_24585 [QDF25959.1]
  FJR70_15055 (MurG) [QDF24272.1]
  FJR70_12960 (MurG) [QDF23883.1]
GT32
  FJR70_11810 [QDF23662.1]
GT35
  FJR70_18290 (GlgP) [QDF24874.1]
GT51
  FJR70_29920 [QDF26890.1]
  FJR70_27575 [QDF26469.1]
  FJR70_07965 [QDF22969.1]
  FJR70_00475 [QDF21604.1]
  FJR70_21015 [QDF25362.1]
  FJR70_24925 [QDF26008.1]
GT102
  FJR70_08260 [QDF23024.1]
GT119
  FJR70_12965 (SpovE) [QDF23884.1]
  FJR70_13460 [QDF23971.1]
  FJR70_14555 [QDF24178.1]
  FJR70_28245 [QDF26586.1]
  FJR70_27380 [QDF26433.1]
GT122
  FJR70_11815 [QDF23663.1]
GTnc+GTnc
  FJR70_06615 [QDF22721.1]
CE4
  FJR70_20135 [QDF25198.1]
  FJR70_09770 [QDF23292.1]
  FJR70_24460 (PdaA) [QDF25935.1]
  FJR70_09710 [QDF23280.1]
  FJR70_01655 [QDF21821.1]
  FJR70_12415 [QDF23778.1]
  FJR70_04450 [QDF22329.1]
  FJR70_22505 (PdaB) [QDF25616.1]
  FJR70_11285 (PdaB) [QDF23568.1]
CE9
  FJR70_14015 (NagA) [QDF26980.1]
CE14
  FJR70_00400 (Bshb1) [QDF21589.1]
AA10
  FJR70_05035 [QDF22438.1]
AA10+CBM5
  FJR70_05190 [QDF22469.1]
CBM13+CBM13
  FJR70_32105 [QDF27401.1]
CBM16
  FJR70_30720 [QDF27187.1]
CBM32
  FJR70_06740 [QDF22740.1]
CBM34+GH13
  FJR70_13800 [QDF24036.1]
CBM41+CBM48+GH13
  FJR70_05535 (PulA) [QDF22535.1]
CBM48+GH13
  FJR70_18310 (GlgB) [QDF24878.1]
CBM50
  FJR70_16105 (SpoviD) [QDF24472.1]
  FJR70_00155 [QDF21544.1]
  FJR70_00120 [QDF21538.1]
  FJR70_15940 (ExsA) [QDF24440.1]
CBM50+CBM50
  FJR70_06730 [QDF22739.1]
  FJR70_12150 [QDF23727.1]
CBM50+CBM50+GH18
  FJR70_11235 [QDF23558.1]
CBM68+CBM48+GH13
  FJR70_17350 (PulA) [QDF24708.1]
CBMnc
  FJR70_30775 [QDF27195.1]